# Cell cycle organisation > cytokinesis > cell-plate formation

Organism: Solanum tuberosum
Source: MapMan bin assignment (PLAZA 5.0)

Cell cycle organisation > cytokinesis > cell-plate formation > protein kinase (alpha-AURORA/AUR) (2):
- LOC102598016 (serine/threonine-protein kinase Aurora-2)
- LOC102596793 (serine/threonine-protein kinase Aurora-2)

Cell cycle organisation > cytokinesis > cell-plate formation > alpha-AURORA kinase activator (TPXL2/3) (1):
LOC102600111

Cell cycle organisation > cytokinesis > cell-plate formation > SNARE cell-plate vesicle fusion complex (9):
LOC102578726 LOC102579175 LOC102580450 LOC102583142 LOC102585527 LOC102589897 LOC102593105 LOC102602618 LOC102603109

Cell cycle organisation > cytokinesis > cell-plate formation > cell-plate-SNARE assembly protein (SEC11/KEULE) (1):
LOC102585719

Cell cycle organisation > cytokinesis > cell-plate formation > phragmoplastin (DRP1) (5):
- LOC102579249 (dynamin-related protein 1E-like)
- LOC102580332 (dynamin-related protein 5A)
- LOC102581391 (dynamin-related protein 1E-like)
- LOC102584195 (dynamin-related protein 1E)
- PGSC0003DMG400019972

Cell cycle organisation > cytokinesis > cell-plate formation > phragmoplastin-interacting factor (PHIP1) (1):
LOC102589762

Identifier: 13.4.2
Parent bin: Cell cycle organisation > cytokinesis
Child terms with annotated genes: Cell cycle organisation > cytokinesis > cell-plate formation > protein kinase (alpha-AURORA/AUR) (2); Cell cycle organisation > cytokinesis > cell-plate formation > alpha-AURORA kinase activator (TPXL2/3) (1); Cell cycle organisation > cytokinesis > cell-plate formation > SNARE cell-plate vesicle fusion complex (9); Cell cycle organisation > cytokinesis > cell-plate formation > cell-plate-SNARE assembly protein (SEC11/KEULE) (1); Cell cycle organisation > cytokinesis > cell-plate formation > phragmoplastin (DRP1) (5); Cell cycle organisation > cytokinesis > cell-plate formation > phragmoplastin-interacting factor (PHIP1) (1)
